L-arginine biosynthesis in Shimia gijangensis

Class: Amino-acid biosynthesis. Proteins placed by automatic annotation (unreviewed entries).

Sub-pathway: N(2)-acetyl-L-ornithine from L-glutamate
Step 1 of 4: amino-acid N-acetyltransferase (EC 2.3.1.1); glutamate N-acetyltransferase (EC 2.3.1.35). Genes: argJ (SAMN05444000_11420, A0A1M6MMB0)
  L-glutamate + acetyl-CoA = N-acetyl-L-glutamate + CoA + H(+) [RHEA:24292]
  N(2)-acetyl-L-ornithine + L-glutamate = N-acetyl-L-glutamate + L-ornithine [RHEA:15349]
Step 2 of 4: acetylglutamate kinase (EC 2.7.2.8). Genes: argB (SAMN05444000_11317, A0A1M6M4G7)
  N-acetyl-L-glutamate + ATP = N-acetyl-L-glutamyl 5-phosphate + ADP [RHEA:14629]
Step 3 of 4: N-acetyl-gamma-glutamyl-phosphate reductase (EC 1.2.1.38). Genes: argC (SAMN05444000_103273, A0A1M6EQX6)
  N-acetyl-L-glutamate 5-semialdehyde + phosphate + NADP(+) = N-acetyl-L-glutamyl 5-phosphate + NADPH + H(+) [RHEA:21588]
Step 4 of 4: acetylornithine transaminase (EC 2.6.1.11). Genes: argD (SAMN05444000_10745, A0A1M6IAG5)
  N(2)-acetyl-L-ornithine + 2-oxoglutarate = N-acetyl-L-glutamate 5-semialdehyde + L-glutamate [RHEA:18049]

Sub-pathway: carbamoyl phosphate from bicarbonate
Step 1 of 1: carbamoyl-phosphate synthase (glutamine-hydrolyzing) (EC 6.3.5.5). Genes: carA (SAMN05444000_102245, A0A1M6D714)
  hydrogencarbonate + L-glutamine + 2 ATP + H2O = carbamoyl phosphate + L-glutamate + 2 ADP + phosphate + 2 H(+) [RHEA:18633]
  L-glutamine + H2O = L-glutamate + NH4(+) [RHEA:15889]
Step 1 of 1: carbamoyl-phosphate synthase (glutamine-hydrolyzing) (EC 6.3.5.5); carbamoyl-phosphate synthase (ammonia) (EC 6.3.4.16). Genes: carB (SAMN05444000_12057, A0A1M6Q794)
  hydrogencarbonate + L-glutamine + 2 ATP + H2O = carbamoyl phosphate + L-glutamate + 2 ADP + phosphate + 2 H(+) [RHEA:18633]
  hydrogencarbonate + NH4(+) + 2 ATP = carbamoyl phosphate + 2 ADP + phosphate + 2 H(+) [RHEA:18029]

Sub-pathway: L-arginine from L-ornithine and carbamoyl phosphate
Step 2 of 3: argininosuccinate synthase (EC 6.3.4.5). Genes: argG (SAMN05444000_11452, A0A1M6MQE2)
  L-citrulline + L-aspartate + ATP = 2-(N(omega)-L-arginino)succinate + AMP + diphosphate + H(+) [RHEA:10932]
Step 3 of 3: argininosuccinate lyase (EC 4.3.2.1). Genes: argH (SAMN05444000_10474, A0A1M6FHB5)
  2-(N(omega)-L-arginino)succinate = fumarate + L-arginine [RHEA:24020]
